UDP-alpha-D-glucuronate biosynthesis in Streptomyces mangrovi

Class: Nucleotide-sugar biosynthesis. Proteins placed by automatic annotation (unreviewed entries).

Sub-pathway: UDP-alpha-D-glucuronate from UDP-alpha-D-glucose
Step 1 of 1: UDP-glucose 6-dehydrogenase (EC 1.1.1.22). Genes: SAMN05192584_10127 (A0A1I3TTP4)
  UDP-alpha-D-glucose + 2 NAD(+) + H2O = UDP-alpha-D-glucuronate + 2 NADH + 3 H(+) [RHEA:23596]
